Oxidative phosphorylation - Thiothrix subterranea
KEGG pathway tsb00190
Organism: Thiothrix subterranea (Prokaryotes > Bacteria > other Gammaproteobacteria > Thiothrix)
Genes are placed on KEGG's reference pathway by orthology. The organism may not use every step.
Class: Metabolism > Energy metabolism

Reactions:
  Succinate + Quinone => Fumarate + Hydroquinone. Quinone + Succinate <=> Hydroquinone + Fumarate (R02164, EC 1.3.5.1). Catalysed by succinate dehydrogenase flavoprotein subunit: HMY34_01090; succinate dehydrogenase iron-sulfur subunit: HMY34_01095; succinate dehydrogenase cytochrome b subunit: sdhC (HMY34_01080); succinate dehydrogenase membrane anchor subunit: sdhD (HMY34_01085).
  Ubiquinone + NADH + H+ => Ubiquinol + NAD+. Ubiquinone + NADH + H+ + 4 H+ <=> Ubiquinol + NAD+ + 4 H+ (R11945, EC 7.1.1.2). Catalysed by NADH-quinone oxidoreductase subunit A: ndhC (HMY34_03600); NADH-quinone oxidoreductase subunit B: HMY34_03595; NADH-quinone oxidoreductase subunit C: HMY34_03590; NADH-quinone oxidoreductase subunit D: HMY34_03585; NADH-quinone oxidoreductase subunit E: nuoE (HMY34_03580); NADH-quinone oxidoreductase subunit F: nuoF (HMY34_03575); NADH-quinone oxidoreductase subunit G: HMY34_03570; NADH-quinone oxidoreductase subunit H: nuoH (HMY34_03565); NADH-quinone oxidoreductase subunit I: nuoI (HMY34_03560); NADH-quinone oxidoreductase subunit J: HMY34_03555; NADH-quinone oxidoreductase subunit K: nuoK (HMY34_03550); NADH-quinone oxidoreductase subunit L: nuoL (HMY34_03545); NADH-quinone oxidoreductase subunit M: HMY34_10935, HMY34_10940, HMY34_03540; NADH-quinone oxidoreductase subunit N: nuoN (HMY34_03535).

Other genes on the map:
  HMY34_09005: NAD(P)/FAD-dependent oxidoreductase [K03885; EC 1.6.5.9]
  petA (HMY34_15755): ubiquinol-cytochrome c reductase iron-sulfur subunit [K00411; EC 7.1.1.8]
  petA (HMY34_18490): ubiquinol-cytochrome c reductase iron-sulfur subunit [K00411; EC 7.1.1.8]
  HMY34_15760: cytochrome B [K00412]
  HMY34_15765: cytochrome c1 [K00413]
  HMY34_13940: protoheme IX farnesyltransferase [K02257; EC 2.5.1.141]
  HMY34_13965: cytochrome c oxidase subunit 3 [K02276; EC 7.1.1.9]
  HMY34_13980: cytochrome c oxidase subunit 1 [K02274; EC 7.1.1.9]
  coxB (HMY34_13985): cytochrome c oxidase subunit II [K02275; EC 7.1.1.9]
  HMY34_13970: cytochrome c oxidase assembly protein [K02258]
  HMY34_14000: COX15/CtaA family protein [K02259; EC 1.17.99.9]
  ccoN (HMY34_18065): cytochrome-c oxidase, cbb3-type subunit I [K00404; EC 7.1.1.9]
  ccoO (HMY34_18070): cytochrome-c oxidase, cbb3-type subunit II [K00405]
  ccoP (HMY34_18080): cytochrome-c oxidase, cbb3-type subunit III [K00406]
  HMY34_16760: cytochrome bd-I ubiquinol oxidase subunit CydA [K00425; EC 7.1.1.7]
  HMY34_02060: cytochrome bd-I ubiquinol oxidase subunit CydA [K00425; EC 7.1.1.7]
  cydB (HMY34_16765): cytochrome d ubiquinol oxidase subunit II [K00426; EC 7.1.1.7]
  cydB (HMY34_02065): cytochrome d ubiquinol oxidase subunit II [K00426; EC 7.1.1.7]
  cydX (HMY34_16770): cytochrome bd-I oxidase subunit CydX [K00424; EC 7.1.1.7]
  cydX (HMY34_02070): cytochrome bd-I oxidase subunit CydX [K00424; EC 7.1.1.7]
  HMY34_13600: F0F1 ATP synthase subunit alpha [K02111; EC 7.1.2.2, 7.2.2.1]
  atpD (HMY34_13610): F0F1 ATP synthase subunit beta [K02112; EC 7.1.2.2, 7.2.2.1]
  atpG (HMY34_13605): F0F1 ATP synthase subunit gamma [K02115]
  HMY34_13595: F0F1 ATP synthase subunit delta [K02113]
  HMY34_13615: F0F1 ATP synthase subunit epsilon [K02114]
  HMY34_13630: F0F1 ATP synthase subunit epsilon [K02114]
  HMY34_13655: F0F1 ATP synthase subunit epsilon [K02114]
  atpB (HMY34_13580): F0F1 ATP synthase subunit A [K02108]
  HMY34_13590: F0F1 ATP synthase subunit B [K02109]
  atpE (HMY34_13585): F0F1 ATP synthase subunit C [K02110]
  ppa (HMY34_11915): inorganic diphosphatase [K01507; EC 3.6.1.1]
  ppk1 (HMY34_15440): polyphosphate kinase 1 [K00937; EC 2.7.4.1]
  ppk2 (HMY34_08085): polyphosphate kinase 2 [K22468; EC 2.7.4.34]
  ppk2 (HMY34_17920): polyphosphate kinase 2 [K22468; EC 2.7.4.34]

Modules complete in this genome:
  Cytochrome bd ubiquinol oxidase (M00153)
  NADH:quinone oxidoreductase, prokaryotes (M00144)
  Succinate dehydrogenase, prokaryotes (M00149)
  Cytochrome bc1 complex respiratory unit (M00151)
  Cytochrome c oxidase, prokaryotes (M00155)
  F-type ATPase, prokaryotes and chloroplasts (M00157)
